Path2Models BMID000000140327: Isoquinoline alkaloid biosynthesis
Organism: Acyrthosiphon pisum
5 reactions and 5 genes.
The model assigns no subsystems; reactions are grouped by the KEGG pathway of their KEGG reaction, so a group may be only a fragment of its pathway. Arrows are two-way because the pipeline did not curate directions.

reaction | equation | compartment | EC | gene rule | PMID
L-tyrosine:2-oxoglutarate aminotransferase | 2-oxoglutarate + L-tyrosine zwitterion <=> 3-(4-hydroxyphenyl)pyruvate + L-glutamate | intracellular | 2.6.1.1, 2.6.1.5, 2.6.1.57, 2.6.1.9 | Got2 or Got1 | -
L-Tyrosine:oxygen oxidoreductase (deaminating) | H(+) + H2O + dioxygen + L-tyrosine zwitterion <=> H(+) + NH4(+) + 3-(4-hydroxyphenyl)pyruvate + hydrogen peroxide | intracellular | 1.4.3.2 | Got2 or Got1 | -
L-tyrosine carboxy-lyase (tyramine-forming) | H(+) + L-tyrosine zwitterion <=> CO(2) + tyramine | intracellular | 4.1.1.25, 4.1.1.28 | LOC100160466 or Ddc | -
3,4-Dihydroxy-L-phenylalanine carboxy-lyase | H(+) + L-dopa zwitterion <=> CO(2) + dopamine | intracellular | 4.1.1.25, 4.1.1.28 | LOC100160466 or Ddc | -
1,2-Benzenediol:oxygen oxidoreductase | dioxygen + 2 L-tyrosine zwitterion <=> 2 L-dopa zwitterion | intracellular | 1.10.3.1, 1.14.18.1 | ple | -